Metabolic network rhea_ECOLI of Escherichia coli (strain K12): one group of reactions.

- NADH + 2 Cu(2+) <=> NAD(+) + H(+) + 2 Cu(+) [generic compartment 1]. Genes: ndh
- bacterial non-heme ferritin: 4 Fe(2+) + O2 + 6 H2O <=> 4 iron(III) oxide-hydroxide + 12 H(+) [generic compartment 1]. Genes: ftnA
- ferric-chelate reductase (NADPH): 2 a Fe(III)-siderophore + NADPH <=> 2 a Fe(II)-siderophore + NADP(+) [generic compartment 1]. Genes: nfeF
- cuproxidase: 4 H(+) + 4 Cu(+) + O2 <=> 4 Cu(2+) + 2 H2O [generic compartment 1]. Genes: cueO
- ferroxidase: 4 Fe(2+) + 4 H(+) + O2 <=> 4 Fe(3+) + 2 H2O [generic compartment 1]. Genes: bfr

Group: Oxidoreductases: oxidizing metal ions (EC 1.16)
